Protein biosynthesis > ribosome biogenesis > small ribosomal subunit (SSU) > SSU processome > pre-40S ribosomal subunit nuclear assembly > assembly factor (UTP7)
Oryza sativa ssp. japonica, MapMan bin assignment (PLAZA 5.0)

Identifier: 17.1.3.2.1.10
Parent bin: Protein biosynthesis > ribosome biogenesis > small ribosomal subunit (SSU) > SSU processome > pre-40S ribosomal subunit nuclear assembly

Genes assigned to this bin (1):
- LOC4325333 (probable U3 small nucleolar RNA-associated protein 7)
